Novobiocin biosynthesis - Paenibacillus psychroresistens
KEGG pathway ppsc00401
Organism: Paenibacillus psychroresistens (Prokaryotes > Bacteria > Bacilli > Paenibacillus)
The steps and any description are KEGG's general ones. This genome's genes are matched to them by orthology.
Class: Metabolism > Biosynthesis of other secondary metabolites

[Reactions]
  L-Tyrosine <=> 3-(4-Hydroxyphenyl)pyruvate. L-Tyrosine + 2-Oxoglutarate <=> 3-(4-Hydroxyphenyl)pyruvate + L-Glutamate (R00734, EC 2.6.1.9). Catalysed by histidinol-phosphate aminotransferase: EHS13_03310, EHS13_19220.
  Prephenate => 3-(4-Hydroxyphenyl)pyruvate. Prephenate + NAD+ <=> 3-(4-Hydroxyphenyl)pyruvate + CO2 + NADH + H+ (R01728, EC 1.3.1.12). Catalysed by prephenate dehydrogenase: EHS13_19215.
